EMBL GEMs Muribacter muris Ackerman80 443D: Transport
Organism: Muribacter muris Ackerman80 443D
59 reactions and 70 genes.
The model file names no subsystems; reactions are grouped by the subsystem or pathway that their identifiers have in BiGG, VMH, KEGG or MetaCyc, so a group may be only a fragment of its pathway.

1. 2 Phosphoglycolate transport inout via proton symport
   H+ [extracellular space] + 2-Phosphoglycolate [extracellular space] ⇌ 2-Phosphoglycolate [cytosol] + H+ [cytosol]

2. Adenosine transport in via proton symport
   Adenosine [extracellular space] + H+ [extracellular space] → Adenosine [cytosol] + H+ [cytosol]
   Genes: WP_047976486.1

3. L asparagine reversible transport via proton symport
   L-Asparagine [extracellular space] + H+ [extracellular space] ⇌ L-Asparagine [cytosol] + H+ [cytosol]
   Genes: WP_047976004.1

4. L aspartate reversible transport via proton symport
   L-Aspartate [extracellular space] + H+ [extracellular space] ⇌ L-Aspartate [cytosol] + H+ [cytosol]
   Genes: WP_047976004.1

5. Calcium transport inout via proton antiporter
   Calcium [cytosol] + H+ [extracellular space] ⇌ H+ [cytosol] + Calcium [extracellular space]
   Genes: WP_047976840.1

6. Cadminum transport out via antiport
   Cadmium [cytosol] + H+ [extracellular space] + Potassium [extracellular space] → H+ [cytosol] + Potassium [cytosol] + Cadmium [extracellular space]
   Genes: WP_047976193.1

7. Citrate transport in via Ni complex
   Citrate [extracellular space] + H+ [extracellular space] + Nickel [extracellular space] → Citrate [cytosol] + H+ [cytosol] + Nickel [cytosol]

8. Copper export via ATPase, EC 3.6.3.4
   ATP [cytosol] + Cu2+ [cytosol] + H2O [cytosol] → ADP [cytosol] + H+ [cytosol] + Phosphate [cytosol] + Cu2+ [extracellular space]
   Genes: WP_047977625.1

9. Cytidine transport in via proton symport
   Cytidine [extracellular space] + H+ [extracellular space] → Cytidine [cytosol] + H+ [cytosol]
   Genes: WP_047976486.1

10. D-alanine transport via proton symport
   D-Alanine [extracellular space] + H+ [extracellular space] ⇌ D-Alanine [cytosol] + H+ [cytosol]
   Genes: WP_047976405.1

11. Ferric iron uptake, plasma membrane
   Fe3+ [extracellular space] → Fe3+ [cytosol]
   Genes: WP_047977633.1 and WP_047977634.1 and WP_047977635.1

12. D-fructose transport via PEP:Pyr PTS
   Phosphoenolpyruvate [cytosol] + D-Fructose [extracellular space] → D-Fructose 1-phosphate [cytosol] + Pyruvate [cytosol]
   Genes: WP_047975952.1 and WP_047975953.1 and WP_047976724.1 and WP_047976726.1

13. D-galactose transport via ABC system, EC 3.6.3.17
   ATP [cytosol] + H2O [cytosol] + D-Galactose [extracellular space] → ADP [cytosol] + D-Galactose [cytosol] + H+ [cytosol] + Phosphate [cytosol]
   Genes: WP_047977921.1 and WP_047977922.1 and WP_047977923.1

14. D-glucosamine transport via PEP:Pyr PTS
   Phosphoenolpyruvate [cytosol] + D-Glucosamine [extracellular space] → D-Glucosamine 6-phosphate [cytosol] + Pyruvate [cytosol]
   Genes: WP_047975952.1 and WP_047975953.1 and WP_047976507.1 and WP_047976508.1 and WP_047976509.1

15. D-gluconate transport via proton symport, reversible
   D-Gluconate [extracellular space] + H+ [extracellular space] ⇌ D-Gluconate [cytosol] + H+ [cytosol]
   Genes: WP_047977871.1

16. D-glucose transport via PEP:Pyr PTS
   Phosphoenolpyruvate [cytosol] + D-Glucose [extracellular space] → D-Glucose 6-phosphate [cytosol] + Pyruvate [cytosol]
   Genes: WP_047975952.1 and WP_047975953.1 and WP_047976507.1 and WP_047976508.1 and WP_047976509.1

17. L-glutamine transport via ABC system, EC 3.6.3.21
   ATP [cytosol] + H2O [cytosol] + L-Glutamine [extracellular space] → ADP [cytosol] + L-Glutamine [cytosol] + H+ [cytosol] + Phosphate [cytosol]
   Genes: WP_047976960.1 and WP_047976961.1 and WP_047976962.1

18. Glycine betaine transport via proton symport, reversible
   Glycine betaine [extracellular space] + H+ [extracellular space] ⇌ Glycine betaine [cytosol] + H+ [cytosol]
   Genes: WP_047976102.1 or WP_047976103.1

19. Glycerol-3-phosphate : phosphate antiporter
   Phosphate [cytosol] + Glycerol 3-phosphate [extracellular space] → Glycerol 3-phosphate [cytosol] + Phosphate [extracellular space]
   Genes: WP_047977295.1

20. Hexadecanoate transport via proton symport
   H+ [extracellular space] + Hexadecanoate (n-C16:0) [extracellular space] → H+ [cytosol] + Hexadecanoate (n-C16:0) [cytosol]
   Genes: WP_047976144.1

21. Hexadecanoate transport via proton symport
   H+ [periplasm] + Hexadecanoate (n-C16:0) [periplasm] → H+ [cytosol] + Hexadecanoate (n-C16:0) [cytosol]
   Genes: WP_047976144.1 or WP_047976147.1

22. Mercury transport
   Hg2+ [extracellular space] ⇌ Hg2+ [cytosol]

23. L isoleucine reversible transport via proton symport
   H+ [extracellular space] + L-Isoleucine [extracellular space] ⇌ H+ [cytosol] + L-Isoleucine [cytosol]
   Genes: WP_047976058.1

24. L leucine reversible transport via proton symport
   H+ [extracellular space] + L-Leucine [extracellular space] ⇌ H+ [cytosol] + L-Leucine [cytosol]
   Genes: WP_047976058.1

25. L lysine transport out via proton antiport reversible
   L-Lysine [cytosol] + H+ [extracellular space] → H+ [cytosol] + L-Lysine [extracellular space]
   Genes: WP_047976117.1

26. Malate HNa lactate antiporter
   L-Lactate [cytosol] + Sodium [cytosol] + 2 H+ [extracellular space] + L-Malate [extracellular space] → 2 H+ [cytosol] + L-Malate [cytosol] + L-Lactate [extracellular space] + Sodium [extracellular space]
   Genes: WP_047977355.1

27. L malate reversible transport via proton symport
   H+ [extracellular space] + L-Malate [extracellular space] ⇌ H+ [cytosol] + L-Malate [cytosol]
   Genes: WP_047976004.1

28. Na+/malate symporter
   L-Malate [extracellular space] + Sodium [extracellular space] → L-Malate [periplasm] + Sodium [periplasm]
   Genes: WP_047976590.1

29. D-mannose transport via PEP:Pyr PTS
   Phosphoenolpyruvate [cytosol] + D-Mannose [extracellular space] → D-Mannose 6-phosphate [cytosol] + Pyruvate [cytosol]
   Genes: WP_047975952.1 and WP_047975953.1 and WP_047976507.1 and WP_047976508.1 and WP_047976509.1

30. L-methionine transport via ABC system
   ATP [cytosol] + H2O [cytosol] + L-Methionine [extracellular space] → ADP [cytosol] + H+ [cytosol] + L-Methionine [cytosol] + Phosphate [cytosol]
   Genes: WP_047976647.1 and WP_047976650.1 and WP_047976651.1

31. Manganese transport via ABC system, EC 3.6.3.35
   ATP [cytosol] + H2O [cytosol] + Mn2+ [extracellular space] → ADP [cytosol] + H+ [cytosol] + Mn2+ [cytosol] + Phosphate [cytosol]

32. Mannitol transport via PEP:Pyr PTS
   Phosphoenolpyruvate [cytosol] + D-Mannitol [extracellular space] → D-Mannitol 1-phosphate [cytosol] + Pyruvate [cytosol]
   Genes: WP_047975952.1 and WP_047975953.1 and WP_047977576.1

33. NADH: quinone oxidoreductas, NQR-type
   4 H+ [cytosol] + Sodium [cytosol] + Nicotinamide adenine dinucleotide - reduced [cytosol] + Ubiquinone-8 [cytosol] → Nicotinamide adenine dinucleotide [cytosol] + Ubiquinol-8 [cytosol] + 3 H+ [periplasm] + Sodium [periplasm]
   Genes: WP_047976021.1 and WP_047976022.1 and WP_047976023.1 and WP_047976024.1 and WP_047976025.1 and WP_047976083.1

34. Nitrate transport in via proton symport
   Nitrate [cytosol] + H+ [extracellular space] → H+ [cytosol] + Nitrate [extracellular space]

35. Octadecanoate transport via proton symport
   H+ [extracellular space] + Octadecanoate (n-C18:0) [extracellular space] → H+ [cytosol] + Octadecanoate (n-C18:0) [cytosol]
   Genes: WP_047976144.1

36. Octadecanoate transport via proton symport
   H+ [periplasm] + Octadecanoate (n-C18:0) [periplasm] → H+ [cytosol] + Octadecanoate (n-C18:0) [cytosol]
   Genes: WP_047975941.1

37. Octadecenoate transport via proton symport
   H+ [periplasm] + Octadecenoate (n-C18:1) [periplasm] → H+ [cytosol] + Octadecenoate (n-C18:1) [cytosol]
   Genes: WP_047975941.1

38. Phosphate transport via ABC system, EC 3.6.3.27
   ATP [cytosol] + H2O [cytosol] + Phosphate [extracellular space] → ADP [cytosol] + H+ [cytosol] + 2 Phosphate [cytosol]
   Genes: WP_047977159.1 and WP_047977160.1 and WP_047977161.1 and WP_047977162.1

39. Putrescine transport via ABC system, EC 3.6.3.31
   ATP [cytosol] + H2O [cytosol] + Putrescine [extracellular space] → ADP [cytosol] + H+ [cytosol] + Phosphate [cytosol] + Putrescine [cytosol]
   Genes: WP_047975877.1 and WP_047975878.1 and WP_047975879.1 and WP_047976664.1

40. Raffinose transport in via proton symport
   H+ [extracellular space] + Raffinose [extracellular space] → H+ [cytosol] + Raffinose [cytosol]

41. D ribose transport out via ABC system
   ATP [cytosol] + H2O [cytosol] + D-Ribose [cytosol] → ADP [cytosol] + H+ [cytosol] + Phosphate [cytosol] + D-Ribose [extracellular space]

42. Ferredoxin:NAD oxidoreductase ( 2 protons traslocation)
   3 H+ [cytosol] + Nicotinamide adenine dinucleotide [cytosol] + Ferredoxin (reduced form 4:2) [cytosol] → Nicotinamide adenine dinucleotide - reduced [cytosol] + 2 H+ [extracellular space] + Ferredoxin (oxidized form 4:2) [cytosol]
   Genes: WP_047976038.1 and WP_047976039.1 and WP_047976041.1 and WP_047976042.1 and WP_047976043.1 and WP_047976085.1

43. L serine reversible transport via proton symport
   H+ [extracellular space] + L-Serine [extracellular space] ⇌ H+ [cytosol] + L-Serine [cytosol]
   Genes: WP_047975908.1

44. SKMt2
   H+ [extracellular space] + Shikimate [extracellular space] ⇌ H+ [cytosol] + Shikimate [cytosol]
   Genes: WP_084724241.1

45. Spermidine transport via ABC system, EC 3.6.3.31
   ATP [cytosol] + H2O [cytosol] + Spermidine [extracellular space] → ADP [cytosol] + H+ [cytosol] + Phosphate [cytosol] + Spermidine [cytosol]
   Genes: WP_047975877.1 and WP_047975878.1 and WP_047975879.1 and WP_047976664.1

46. Sulfur diffusion
   Sulfur [extracellular space] ⇌ Sulfur [cytosol]
   Genes: none (spontaneous)

47. Sucrose transport via PEP:Pyr PTS
   Phosphoenolpyruvate [cytosol] + Sucrose [extracellular space] → Pyruvate [cytosol] + Sucrose 6-phosphate [cytosol]
   Genes: WP_047977556.1

48. Thiamine transport via ABC system
   ATP [cytosol] + H2O [cytosol] + Thiamin [extracellular space] → ADP [cytosol] + H+ [cytosol] + Phosphate [cytosol] + Thiamin [cytosol]
   Genes: WP_047976827.1 and WP_047976828.1 and WP_047976928.1

49. Thymidine transport in via proton symport
   H+ [extracellular space] + Thymidine [extracellular space] → H+ [cytosol] + Thymidine [cytosol]
   Genes: WP_047976486.1

50. Trehalose transport via PEP:Pyr PTS, EC 2.7.1.69
   Phosphoenolpyruvate [cytosol] + Trehalose [extracellular space] → Pyruvate [cytosol] + Alpha,alpha'-Trehalose 6-phosphate [cytosol]
   Genes: WP_047975952.1 and WP_047975953.1 and WP_047975954.1 and WP_047977099.1

51. L tryptophan reversible transport via proton symport
   H+ [extracellular space] + L-Tryptophan [extracellular space] ⇌ H+ [cytosol] + L-Tryptophan [cytosol]
   Genes: WP_047976389.1

52. Tetradecanoate transport via proton symport
   H+ [extracellular space] + Tetradecanoate (n-C14:0) [extracellular space] → H+ [cytosol] + Tetradecanoate (n-C14:0) [cytosol]
   Genes: WP_047976144.1

53. L tyrosine reversible transport via proton symport
   H+ [extracellular space] + L-Tyrosine [extracellular space] ⇌ H+ [cytosol] + L-Tyrosine [cytosol]
   Genes: WP_047976427.1

54. Uracil transport in via proton symport
   H+ [extracellular space] + Uracil [extracellular space] → H+ [cytosol] + Uracil [cytosol]
   Genes: WP_047976949.1

55. L valine reversible transport via proton symport
   H+ [extracellular space] + L-Valine [extracellular space] ⇌ H+ [cytosol] + L-Valine [cytosol]
   Genes: WP_047976058.1

56. Xanthine transport in via proton symport
   H+ [extracellular space] + Xanthine [extracellular space] → H+ [cytosol] + Xanthine [cytosol]
   Genes: WP_047976857.1

57. Zinc transport out via antiport
   Zinc [cytosol] + H+ [extracellular space] + Potassium [extracellular space] → H+ [cytosol] + Potassium [cytosol] + Zinc [extracellular space]
   Genes: WP_047976193.1

58. Formate transport in via proton symport
   Formate [extracellular space] + H+ [extracellular space] → Formate [cytosol] + H+ [cytosol]
   Genes: WP_047977206.1

59. Formate transport via diffusion
   Formate [cytosol] → Formate [extracellular space]
   Genes: WP_047977206.1

Genes: WP_047976486.1, WP_047976004.1, WP_047976840.1, WP_047976193.1, WP_047977625.1, WP_047976405.1, WP_047977633.1, WP_047977634.1, WP_047977635.1, WP_047977206.1, WP_047975952.1, WP_047975953.1, WP_047976724.1, WP_047976726.1, WP_047977921.1, WP_047977922.1, WP_047977923.1, WP_047976507.1, WP_047976508.1, WP_047976509.1, WP_047977871.1, WP_047976960.1, WP_047976961.1, WP_047976962.1, WP_047976102.1, WP_047976103.1, WP_047977295.1, WP_047976144.1, WP_047976147.1, WP_047976058.1, WP_047976117.1, WP_047977355.1, WP_047976590.1, WP_047976647.1, WP_047976650.1, WP_047976651.1, WP_047977576.1, WP_047976021.1, WP_047976022.1, WP_047976023.1, WP_047976024.1, WP_047976025.1, WP_047976083.1, WP_047975941.1, WP_047977159.1, WP_047977160.1, WP_047977161.1, WP_047977162.1, WP_047975877.1, WP_047975878.1, WP_047975879.1, WP_047976664.1, WP_047976038.1, WP_047976039.1, WP_047976041.1, WP_047976042.1, WP_047976043.1, WP_047976085.1, WP_047975908.1, WP_084724241.1, WP_047977556.1, WP_047976827.1, WP_047976828.1, WP_047976928.1, WP_047975954.1, WP_047977099.1, WP_047976389.1, WP_047976427.1, WP_047976949.1, WP_047976857.1